Organism: Sphingobium terrigena. Proteins placed by automatic annotation (unreviewed entries).

Member: 7-carboxy-7-deazaguanine synthase (EC 4.3.99.3). Genes: queE (D0Z70_18740, A0A418YNH6)
  6-carboxy-5,6,7,8-tetrahydropterin + H(+) = 7-carboxy-7-carbaguanine + NH4(+) [RHEA:27974]
Member: 7-cyano-7-deazaguanine synthase (EC 6.3.4.20). Genes: queC (D0Z70_18745, A0A418YNH3)
  7-carboxy-7-carbaguanine + NH4(+) + 2 ATP = 7-cyano-7-carbaguanine + 2 AMP + 2 diphosphate + 2 H(+) [RHEA:27982]

Pathway: 7-cyano-7-deazaguanine biosynthesis (purine metabolism) in Sphingobium terrigena.
